AGORA2 Providencia burhodogranariea DSM 19968: Cell wall biosynthesis
Organism: Providencia burhodogranariea DSM 19968
35 reactions and 19 genes.
Reactions are grouped by the subsystem they have in other AGORA2 strains.

- Acetyl-CoA + D-Glucosamine 1-phosphate -> N-Acetyl-D-glucosamine 1-phosphate + CoA + H+ in the cytoplasm. glucosamine-1-phosphate N-acetyltransferase (EC 2.3.1.157), encoded by OOA_RS18490 and OOA_RS18490.
- ATP + Ammonium + Undecaprenyl-diphospho-N-acetylmuramoyl-(N-acetylglucosamine)-L-alanyl-D-glutamyl-L-lysyl-D-alanyl-D-alanine -> ADP + H+ + phosphate + Undecaprenyl-diphospho-N-acetylmuramoyl-(N-acetylglucosamine)-L-alanyl-D-glutaminyl-L-lysyl-D-alanyl-D-alanine in the cytoplasm. glutamine synthetase (uaaAgld) (EC 6.3.1.2), encoded by OOA_RS14695.
- Glycerol 3-phosphate + fa6coa,Iso-C16:0 CoA Isohexadecanoyl-CoA <-> 1-hexadecanoyl-sn-glycerol 3-phosphate + CoA in the cytoplasm. Hexadecanoyl(palmitoyl)-glycerol-3-phosphate O-acyltransferase, encoded by OOA_RS18690 or (OOA_RS13485 and OOA_RS03860).
- D-Glucosamine 1-phosphate <-> D-Glucosamine 6-phosphate in the cytoplasm. phosphoglucosamine mutase (EC 5.4.2.10), encoded by OOA_RS11320.
- Glycerol 3-phosphate + Stearoyl-CoA (n-C18:0CoA) -> 1-octadecanoyl-sn-glycerol 3-phosphate + CoA in the cytoplasm. Stearoyl-glycerol-3-phosphate O-acyltransferase, encoded by OOA_RS18690 or (OOA_RS13485 and OOA_RS03860).
- Glycerol 3-phosphate + Tetradecanoyl-CoA (n-C14:0CoA) <-> 1-tetradecanoyl-sn-glycerol 3-phosphate + CoA in the cytoplasm. Tetradecanoyl-CoA(myristoyl)-glycerol-3-phosphate O-acyltransferase, encoded by OOA_RS18690 or (OOA_RS03860 and OOA_RS13485).
- Acetyl-CoA + dTDP-4-amino-4,6-dideoxy-D-galactose -> CoA + dTDP-4-acetamido-4,6-dideoxy-D-galactose + H+ in the cytoplasm. dTDP-4-amino-4,6-dideoxy-D-glucose acetyltransferase (EC 2.3.1.210), encoded by OOA_RS10830.
- dTDP-4-dehydro-6-deoxy-alpha-D-glucose(2-) -> dTDP-4-dehydro-6-deoxy-L-mannose(2-) in the cytoplasm. DTDP-4-Dehydrorhamnose 3, 5-Epimerase (EC 5.1.3.13), encoded by OOA_RS15570.
- Myristoyllipoteichoic acid (n=24), linked, unsubstituted + 24 UDP-N-acetyl-alpha-D-glucosamine(2-) <-> 24 H+ + Myristoyllipoteichoic acid (n=24), linked, N-acetyl-D-glucosamine + 24 UDP in the cytoplasm. myristoyl-lipoteichoic acid synthesis (n=24), linked, N-acetylglucosamine substituted (EC 2.7.8.-), encoded by OOA_RS10800.
- Palmitoyllipoteichoic acid (n=24), linked, unsubstituted + 24 UDP-N-acetyl-alpha-D-glucosamine(2-) <-> 24 H+ + Palmitoyllipoteichoic acid (n=24), linked, N-acetyl-D-glucosamine + 24 UDP in the cytoplasm. palmitoyl-lipoteichoic acid synthesis (n=24), linked, N-acetylglucosamine substituted (EC 2.7.8.-), encoded by OOA_RS10800.
- Stearoyllipoteichoic acid (n=24), linked, unsubstituted + 24 UDP-N-acetyl-alpha-D-glucosamine(2-) <-> 24 H+ + Stearoyllipoteichoic acid (n=24), linked, N-acetyl-D-glucosamine + 24 UDP in the cytoplasm. stearoyl-lipoteichoic acid synthesis (n=24), linked, N-acetylglucosamine substituted (EC 2.7.8.-), encoded by OOA_RS10800.
- Anteisopentadecanoyllipoteichoic acid (n=24), linked, unsubstituted + 24 UDP-N-acetyl-alpha-D-glucosamine(2-) <-> Anteisopentadecanoyllipoteichoic acid (n=24), linked, N-acetyl-D-glucosamine + 24 H+ + 24 UDP in the cytoplasm. anteisopentadecanoyl-lipoteichoic acid synthesis (n=24), linked, N-acetylglucosamine substituted (EC 2.7.8.-), encoded by OOA_RS10800.
- Anteisoheptadecanoyllipoteichoic acid (n=24), linked, unsubstituted + 24 UDP-N-acetyl-alpha-D-glucosamine(2-) <-> Anteisoheptadecanoyllipoteichoic acid (n=24), linked, N-acetyl-D-glucosamine + 24 H+ + 24 UDP in the cytoplasm. anteisoheptadecanoyl-lipoteichoic acid synthesis (n=24), linked, N-acetylglucosamine substituted (EC 2.7.8.-), encoded by OOA_RS10800.
- Isotetradecanoyllipoteichoic acid (n=24), linked, unsubstituted + 24 UDP-N-acetyl-alpha-D-glucosamine(2-) <-> 24 H+ + Isotetradecanoyllipoteichoic acid (n=24), linked, N-acetyl-D-glucosamine + 24 UDP in the cytoplasm. isotetradecanoyl-lipoteichoic acid synthesis (n=24), linked, N-acetylglucosamine substituted (EC 2.7.8.-), encoded by OOA_RS10800.
- Isopentadecanoyllipoteichoic acid (n=24), linked, unsubstituted + 24 UDP-N-acetyl-alpha-D-glucosamine(2-) <-> 24 H+ + Isopentadecanoyllipoteichoic acid (n=24), linked, N-acetyl-D-glucosamine + 24 UDP in the cytoplasm. isopentadecanoyl-lipoteichoic acid synthesis (n=24), linked, N-acetylglucosamine substituted (EC 2.7.8.-), encoded by OOA_RS10800.
- Isohexadecanoyllipoteichoic acid (n=24), linked, unsubstituted + 24 UDP-N-acetyl-alpha-D-glucosamine(2-) <-> 24 H+ + Isohexadecanoyllipoteichoic acid (n=24), linked, N-acetyl-D-glucosamine + 24 UDP in the cytoplasm. isohexadecanoyl-lipoteichoic acid synthesis (n=24), linked, N-acetylglucosamine substituted (EC 2.7.8.-), encoded by OOA_RS10800.
- Isoheptadecanoyllipoteichoic acid (n=24), linked, unsubstituted + 24 UDP-N-acetyl-alpha-D-glucosamine(2-) <-> 24 H+ + Isoheptadecanoyllipoteichoic acid (n=24), linked, N-acetyl-D-glucosamine + 24 UDP in the cytoplasm. isoheptadecanoyl-lipoteichoic acid synthesis (n=24), linked, N-acetylglucosamine substituted (EC 2.7.8.-), encoded by OOA_RS10800.
- Peptidoglycan polymer (n-1 subunits) + Prenol-45n teichoic acid-alanine substituted <-> glycerol teichoic acid (n=45), linked, D-ala substituted + Undecaprenyl phosphate in the cytoplasm. Teichoic acid D-alanine substituted export, encoded by unknown gene and OOA_RS15555.
- UDP-N-acetyl-alpha-D-glucosamine(2-) + Undecaprenyl phosphate -> UMP + Undecaprenyl diphospho N-acetyl-glucosamine in the cytoplasm. UDP-N-acetylglucosamine:undecaprenylphosphate N-acetylglucosamine -1-phosphate transferase (EC 2.7.8.33), encoded by OOA_RS10800.
- UDP-N-acetylmuramoyl-L-alanyl-gamma-D-glutamyl-L-lysyl-D-alanyl-D-alanine + Undecaprenyl phosphate -> Undecaprenyl-diphospho-N-acetylmuramoyl-L-alanyl-gamma-D-glutamyl-L-lysyl-D-alanyl-D-alanine + UMP in the cytoplasm. phospho-N-acetylmuramoyl-pentapeptide-transferase (gamma-glutamate) (EC 2.7.8.13), encoded by OOA_RS01500.
- Undecaprenyl-diphospho-N-acetylmuramoyl-L-alanyl-gamma-D-glutamyl-L-lysyl-D-alanyl-D-alanine + UDP-N-acetyl-alpha-D-glucosamine(2-) -> H+ + Undecaprenyl-diphospho-N-acetylmuramoyl-(N-acetylglucosamine)-L-alanyl-gamma-D-glutamyl-L-lysyl-D-alanyl-D-alanine + UDP in the cytoplasm. UDP-N-acetylglucosamine-N-acetylmuramyl-(pentapeptide)pyrophosphoryl-undecaprenol N-acetylglucosamine transferase (EC 2.4.1.227), encoded by OOA_RS01515.
- ATP + Ammonium + Undecaprenyl-diphospho-N-acetylmuramoyl-(N-acetylglucosamine)-L-alanyl-gamma-D-glutamyl-L-lysyl-D-alanyl-D-alanine -> ADP + H+ + phosphate + Undecaprenyl-diphospho-N-acetylmuramoyl-(N-acetylglucosamine)-L-alanyl-D-isoglutaminyl-L-lysyl-D-alanyl-D-alanine in the cytoplasm. glutamine synthetase (uaaGgla) (EC 6.3.1.2), encoded by OOA_RS14695.
- Undecaprenyl phosphate + UDP-N-acetylmuramoyl-L-alanyl-D-glutamyl-meso-2,6-diaminopimeloyl-D-alanyl-D-alanine -> Undecaprenyl-diphospho-N-acetylmuramoyl-L-alanyl-D-glutamyl-meso-2,6-diaminopimeloyl-D-alanyl-D-alanine + UMP in the cytoplasm. phospho-N-acetylmuramoyl-pentapeptide-transferase (meso-2,6-diaminopimelate) (EC 2.7.8.13), encoded by OOA_RS01500.
- UDP-N-acetyl-alpha-D-glucosamine(2-) + Undecaprenyl-diphospho-N-acetylmuramoyl-L-alanyl-D-glutamyl-meso-2,6-diaminopimeloyl-D-alanyl-D-alanine -> H+ + Undecaprenyl-diphospho-N-acetylmuramoyl-(N-acetylglucosamine)-L-ala-D-glu-meso-2,6-diaminopimeloyl-D-ala-D-ala + UDP in the cytoplasm. UDP-N-acetylglucosamine-N-acetylmuramyl-(pentapeptide)pyrophosphoryl-undecaprenol N-acetylglucosamine transferase (EC 2.4.1.227), encoded by OOA_RS01515.
- ATP + Ammonium + Undecaprenyl-diphospho-N-acetylmuramoyl-(N-acetylglucosamine)-L-ala-D-glu-meso-2,6-diaminopimeloyl-D-ala-D-ala -> ADP + H+ + phosphate + Undecaprenyl-diphospho-N-acetylmuramoyl-(N-acetylglucosamine)-L-alanyl-D-glutaminyl-meso-2,6-diaminopimeloyl-D-alanyl-D-alanine in the cytoplasm. glutamine synthetase (uaagmda) (EC 6.3.1.2), encoded by OOA_RS14695.
- Peptidoglycan polymer (n-1 subunits) + H+ + Undecaprenyl-diphospho-N-acetylmuramoyl-(N-acetylglucosamine)-L-ala-D-glu-meso-2,6-diaminopimeloyl-D-ala-D-ala -> Peptidoglycan polymer (n subunits) + CO2 + Undecaprenyl diphosphate in the cytoplasm. Peptidoglycan subunit synthesis, encoded by OOA_RS15860 or OOA_RS00555.
- H2O + Undecaprenyl diphosphate -> H+ + phosphate + Undecaprenyl phosphate in the cytoplasm. undecaprenyl-diphosphatase (EC 3.6.1.27), no gene assigned.
- Peptidoglycan polymer (n-1 subunits) + Prenol-45n teichoic acid-glucose substituted <-> glycerol teichoic acid (n=45), linked, glucose substituted + Undecaprenyl phosphate in the cytoplasm. Teichoic acid glucose substituted export, encoded by OOA_RS15555 and unknown gene.
- Peptidoglycan polymer (n-1 subunits) + Prenol-45n teichoic acid <-> glycerol teichoic acid (n=45), linked, unsubstituted + Undecaprenyl phosphate in the cytoplasm. Teichoic acid unsubstituted export, encoded by OOA_RS15555 and unknown gene.
- H+ + NADPH + UDP-N-acetyl-3-O-(1-carboxyvinyl)-D-glucosamine -> NADP+ + UDP-N-acetylmuramate in the cytoplasm. UDP-N-acetylenolpyruvoylglucosamine reductase (EC 1.1.1.158), encoded by OOA_RS19390.
- L-alanine + ATP + UDP-N-acetylmuramate -> ADP + H+ + phosphate + UDP-N-acetylmuramoyl-L-alanine in the cytoplasm. UDP-N-acetylmuramoyl-L-alanine synthetase (EC 6.3.2.8), encoded by OOA_RS01520.
- ATP + D-Glutamate + UDP-N-acetylmuramoyl-L-alanine -> ADP + H+ + phosphate + UDP-N-acetylmuramoyl-L-alanyl-D-glutamate in the cytoplasm. UDP-N-acetylmuramoyl-L-alanyl-D-glutamate synthetase (EC 6.3.2.9), encoded by OOA_RS01505.
- meso-2,6-Diaminoheptanedioate + ATP + UDP-N-acetylmuramoyl-L-alanyl-D-glutamate -> ADP + H+ + phosphate + UDP-N-acetylmuramoyl-L-alanyl-D-gamma-glutamyl-meso-2,6-diaminopimelate in the cytoplasm. UDP-N-acetylmuramoyl-L-alanyl-D-glutamyl-meso-2,6-diaminopimelate synthetase (EC 6.3.2.13), encoded by OOA_RS01490.
- D-Alanyl-D-alanine + ATP + UDP-N-acetylmuramoyl-L-alanyl-D-gamma-glutamyl-meso-2,6-diaminopimelate -> ADP + H+ + phosphate + UDP-N-acetylmuramoyl-L-alanyl-D-glutamyl-meso-2,6-diaminopimeloyl-D-alanyl-D-alanine in the cytoplasm. UDP-N-acetylmuramoyl-L-alanyl-D-glutamyl-meso-2,6-diaminopimeloyl-D-alanyl-D-alanine synthetase (EC 6.3.2.15), no gene assigned.
- Farnesyl diphosphate + 8 Isopentenyl diphosphate -> 8 Diphosphate + Undecaprenyl diphosphate in the cytoplasm. Undecaprenyl diphosphate synthase (EC 2.5.1.31), encoded by OOA_RS13885.